Glutathione metabolism - Stygiolobus azoricus
KEGG pathway sazo00480
Organism: Stygiolobus azoricus (Prokaryotes > Archaea > Thermoproteota > Stygiolobus)
Genes are placed on KEGG's reference pathway by orthology. The organism may not use every step.
Class: Metabolism > Metabolism of other amino acids

[Reactions]
  Glutathione => Cys-Gly + L-Glutamate. Glutathione + H2O <=> Cys-Gly + L-Glutamate (R00494, EC 3.4.19.13). Catalysed by gamma-glutamyltranspeptidase / glutathione hydrolase: D1868_08625.
  Glutathione + L-Amino acid => (5-L-Glutamyl)-L-amino acid + Cys-Gly. Glutathione + L-Amino acid <=> Cys-Gly + (5-L-Glutamyl)-L-amino acid (R01262, EC 2.3.2.2). Catalysed by gamma-glutamyltranspeptidase / glutathione hydrolase: D1868_08625.
  R-S-Glutathione => R-S-Cysteinylglycine + L-Glutamate. R-S-Glutathione + H2O <=> R-S-Cysteinylglycine + L-Glutamate (R03916, EC 2.3.2.2). Catalysed by gamma-glutamyltranspeptidase / glutathione hydrolase: D1868_08625.
  NADP+ => NADPH. Isocitrate + NADP+ <=> 2-Oxoglutarate + CO2 + NADPH + H+ (R00267, EC 1.1.1.42). Catalysed by isocitrate dehydrogenase: D1868_09125.
  Putrescine => Spermidine. S-Adenosylmethioninamine + Putrescine <=> 5'-Methylthioadenosine + Spermidine (R01920, EC 2.5.1.16). Catalysed by spermidine synthase: speE (D1868_01070), D1868_10185.
  Cadaverine => Aminopropylcadaverine. S-Adenosylmethioninamine + Cadaverine <=> 5'-Methylthioadenosine + Aminopropylcadaverine (R08359, EC 2.5.1.16). Catalysed by spermidine synthase: speE, D1868_10185.
